Organism: Asparagus officinalis
Source: MapMan bin assignment (PLAZA 5.0)

Heavy metal cation-transporting (9):
evm.TU.AsparagusV1_03.1299.V1.1, evm.TU.AsparagusV1_04.948.V1.1, evm.TU.AsparagusV1_04.949.V1.1, evm.TU.AsparagusV1_05.2354.V1.1, evm.TU.AsparagusV1_05.3058.V1.1, evm.TU.AsparagusV1_06.125.V1.1, evm.TU.AsparagusV1_08.1834.V1.1, evm.TU.AsparagusV1_08.2167.V1.1, evm.TU.AsparagusV1_09.1103.V1.1

MapMan bin: Solute transport > primary active transport > P-type ATPase superfamily > P1 family
Identifier: 24.1.2.1
Parent bin: Solute transport > primary active transport > P-type ATPase superfamily
Child terms with annotated genes: Solute transport > primary active transport > P-type ATPase superfamily > P1 family > P1B-type heavy metal cation-transporting ATPase (HMA) (9)
